# Glycine, serine and threonine metabolism - Streptomyces tanashiensis
KEGG pathway staa00260
Organism: Streptomyces tanashiensis (Prokaryotes > Bacteria > Actinomycetota > Streptomyces)
Derived from the reference map by orthology, which does not show that the pathway is active here.
Class: Metabolism > Amino acid metabolism

Threonine biosynthesis, aspartate => homoserine => threonine (module M00018, complete in this genome):
1) L-Aspartate => 4-Phospho-L-aspartate. ATP + L-Aspartate <=> ADP + 4-Phospho-L-aspartate (R00480, EC 2.7.2.4). Catalysed by aspartate kinase: LDH80_21595.
2) 4-Phospho-L-aspartate => L-Aspartate 4-semialdehyde. L-Aspartate 4-semialdehyde + Orthophosphate + NADP+ <=> 4-Phospho-L-aspartate + NADPH + H+ (R02291, EC 1.2.1.11). Catalysed by aspartate-semialdehyde dehydrogenase: LDH80_21600, LDH80_26055.
3) L-Aspartate 4-semialdehyde <=> L-Homoserine. L-Homoserine + NAD+ <=> L-Aspartate 4-semialdehyde + NADH + H+ (R01773, EC 1.1.1.3). Catalysed by homoserine dehydrogenase: LDH80_13490. Alternatively: L-Homoserine + NADP+ <=> L-Aspartate 4-semialdehyde + NADPH + H+ (R01775, EC 1.1.1.3). Catalysed by homoserine dehydrogenase: LDH80_13490.
4) L-Homoserine => O-Phospho-L-homoserine. ATP + L-Homoserine <=> ADP + O-Phospho-L-homoserine (R01771, EC 2.7.1.39). Catalysed by homoserine kinase: thrB (LDH80_13480).
5) O-Phospho-L-homoserine => L-Threonine. O-Phospho-L-homoserine + H2O <=> L-Threonine + Orthophosphate (R01466, EC 4.2.3.1). Catalysed by threonine synthase: LDH80_14860, thrC (LDH80_18345), LDH80_05290, thrC (LDH80_13485).

Ectoine biosynthesis, aspartate => ectoine (module M00033, complete in this genome):
1) L-Aspartate => 4-Phospho-L-aspartate. Reaction R00480 (LDH80_21595), as in step 1 of module M00018.
2) 4-Phospho-L-aspartate => L-Aspartate 4-semialdehyde. Reaction R02291 (LDH80_21600, LDH80_26055), as in step 2 of module M00018.
3) L-Aspartate 4-semialdehyde => L-2,4-Diaminobutanoate. L-Glutamate + L-Aspartate 4-semialdehyde <=> 2-Oxoglutarate + L-2,4-Diaminobutanoate (R06977, EC 2.6.1.76). Catalysed by diaminobutyrate-2-oxoglutarate transaminase: ectB (LDH80_05055), LDH80_11305, ectB (LDH80_38065).
4) L-2,4-Diaminobutanoate => N(gamma)-Acetyldiaminobutyrate. L-2,4-Diaminobutanoate + Acetyl-CoA <=> N(gamma)-Acetyldiaminobutyrate + CoA (R06978, EC 2.3.1.178). Catalysed by L-2,4-diaminobutyric acid acetyltransferase: ectA (LDH80_05050).
5) N(gamma)-Acetyldiaminobutyrate => Ectoine. N(gamma)-Acetyldiaminobutyrate <=> H2O + Ectoine (R06979, EC 4.2.1.108). Catalysed by L-ectoine synthase: LDH80_05060.

Serine biosynthesis, glycerate-3P => serine (module M00020, complete in this genome):
1) 3-Phospho-D-glycerate <=> 3-Phosphonooxypyruvate. 3-Phospho-D-glycerate + NAD+ <=> 3-Phosphonooxypyruvate + NADH + H+ (R01513, EC 1.1.1.95). Catalysed by D-3-phosphoglycerate dehydrogenase / 2-oxoglutarate reductase: serA (LDH80_12715).
2) 3-Phosphonooxypyruvate <=> O-Phospho-L-serine. O-Phospho-L-serine + 2-Oxoglutarate <=> 3-Phosphonooxypyruvate + L-Glutamate (R04173, EC 2.6.1.52). Catalysed by phosphoserine aminotransferase: serC (LDH80_17725).
3) O-Phospho-L-serine => L-Serine. O-Phospho-L-serine + H2O <=> L-Serine + Orthophosphate (R00582, EC 3.1.3.3). Catalysed by phosphoserine phosphatase: serB (LDH80_30275), LDH80_20165.

Glycine cleavage system (module M00621, complete in this genome):
1) Glycine + Lipoylprotein <=> [Protein]-S8-aminomethyldihydrolipoyllysine + CO2 (R03425, EC 1.4.4.2). Catalysed by glycine cleavage system P protein (glycine dehydrogenase): gcvP (LDH80_32750).
2) [Protein]-S8-aminomethyldihydrolipoyllysine + Tetrahydrofolate <=> Dihydrolipoylprotein + 5,10-Methylenetetrahydrofolate + Ammonia (R04125, EC 2.1.2.10). Catalysed by glycine cleavage system T protein (aminomethyltransferase): gcvT (LDH80_12920).
3) Dihydrolipoylprotein => Lipoylprotein. Dihydrolipoylprotein + NAD+ <=> Lipoylprotein + NADH + H+ (R03815, EC 1.8.1.4). Catalysed by dihydrolipoyl dehydrogenase: lpdA (LDH80_19970), lpdA (LDH80_28330).
4) From the substrate of step 2: Glycine + Tetrahydrofolate => Ammonia + 5,10-Methylenetetrahydrofolate. Glycine + Tetrahydrofolate + NAD+ <=> 5,10-Methylenetetrahydrofolate + Ammonia + CO2 + NADH + H+ (R01221, EC 1.4.1.27). Catalysed by glycine cleavage system P protein (glycine dehydrogenase): gcvP; dihydrolipoyl dehydrogenase: lpdA; glycine cleavage system T protein (aminomethyltransferase): gcvT; glycine cleavage system H protein: gcvH (LDH80_12925).

Cysteine biosynthesis, homocysteine + serine => cysteine (module M00338, complete in this genome):
1) L-Serine + L-Homocysteine => L-Cystathionine. L-Serine + L-Homocysteine <=> L-Cystathionine + H2O (R01290, EC 4.2.1.22). Catalysed by cystathionine beta-synthase: LDH80_24135.
2) L-Cystathionine <=> L-Cysteine. L-Cystathionine + H2O <=> L-Cysteine + Ammonia + 2-Oxobutanoate (R01001, EC 4.4.1.1). Catalysed by cystathionine gamma-lyase: LDH80_20145.

Further reactions:
- Glycine <=> L-Serine. 5,10-Methylenetetrahydrofolate + Glycine + H2O <=> Tetrahydrofolate + L-Serine (R00945, EC 2.1.2.1). Catalysed by glycine hydroxymethyltransferase: LDH80_16025, LDH80_12930, LDH80_13440.
- L-Serine => Pyruvate. L-Serine <=> Pyruvate + Ammonia (R00220, EC 4.3.1.17, 4.3.1.19). Catalysed by L-serine dehydratase: LDH80_12935; threonine dehydratase: ilvA (LDH80_15475), LDH80_02230.
- Betaine aldehyde => Betaine. Betaine aldehyde + NAD+ + H2O <=> Betaine + NADH + 2 H+ (R02565, EC 1.2.1.8). Catalysed by betaine-aldehyde dehydrogenase: LDH80_12025, LDH80_12085, LDH80_37835.
- Betaine aldehyde => Betaine. Betaine aldehyde + NADP+ + H2O <=> Betaine + NADPH + 2 H+ (R02566, EC 1.2.1.8). Catalysed by betaine-aldehyde dehydrogenase: LDH80_12025, LDH80_12085, LDH80_37835.
- L-2,4-Diaminobutanoate => 1,3-Diaminopropane. L-2,4-Diaminobutanoate <=> 1,3-Diaminopropane + CO2 (R07650, EC 4.1.1.86). Catalysed by L-2,4-diaminobutyrate decarboxylase: LDH80_25485, LDH80_29260.
- Ectoine => 5-Hydroxyectoine. Ectoine + 2-Oxoglutarate + Oxygen <=> 5-Hydroxyectoine + Succinate + CO2 (R08050, EC 1.14.11.55). Catalysed by ectoine hydroxylase: thpD (LDH80_05065).
- L-Threonine <=> Glycine. L-Threonine <=> Glycine + Acetaldehyde (R00751, EC 4.1.2.48). Catalysed by threonine aldolase: LDH80_33825.
- Glycine => Glyoxylate. Glycine + H2O + Oxygen <=> Glyoxylate + Ammonia + Hydrogen peroxide (R00366, EC 1.4.3.3). Catalysed by D-amino-acid oxidase: LDH80_07840.
- Glycine <=> L-2-Amino-3-oxobutanoic acid. Acetyl-CoA + Glycine <=> CoA + L-2-Amino-3-oxobutanoic acid (R00371, EC 2.3.1.29). Catalysed by glycine C-acetyltransferase: LDH80_05480.
- Aminoacetone => Methylglyoxal. Aminoacetone + H2O + Oxygen <=> Methylglyoxal + Ammonia + Hydrogen peroxide (R02529, EC 1.4.3.21, 1.4.3.4). Catalysed by monoamine oxidase: LDH80_30445; primary-amine oxidase: LDH80_09825.
- Glycine <=> L-Allothreonine. L-Allothreonine <=> Glycine + Acetaldehyde (R06171, EC 4.1.2.48). Catalysed by threonine aldolase: LDH80_33825.
- L-Threonine => 2-Oxobutanoate. L-Threonine <=> 2-Oxobutanoate + Ammonia (R00996, EC 4.3.1.19). Catalysed by threonine dehydratase: ilvA, LDH80_02230.
- L-Threonine => L-2-Amino-3-oxobutanoic acid. L-Threonine + NAD+ <=> L-2-Amino-3-oxobutanoic acid + NADH + H+ (R01465, EC 1.1.1.103). Catalysed by threonine 3-dehydrogenase: tdh (LDH80_05485).
- L-Serine <=> D-Serine (R00589, EC 5.1.1.10). Catalysed by amino-acid racemase: LDH80_25115.
- L-Serine => L-Cysteine. L-Serine + Hydrogen sulfide <=> L-Cysteine + H2O (R00891, EC 4.2.1.22). Catalysed by cystathionine beta-synthase: LDH80_24135.
- L-Serine => Phosphatidylserine. CDP-diacylglycerol + L-Serine <=> CMP + Phosphatidylserine (R01800, EC 2.7.8.8). Catalysed by CDP-diacylglycerol---serine O-phosphatidyltransferase: pssA (LDH80_08520).
- L-Serine => L-Tryptophan. L-Serine + Indoleglycerol phosphate <=> L-Tryptophan + D-Glyceraldehyde 3-phosphate + H2O (R02722, EC 4.2.1.20). Catalysed by tryptophan synthase alpha chain: trpA (LDH80_29080); tryptophan synthase beta chain: trpB (LDH80_29075).
- D-Glycerate => 2-Phospho-D-glycerate. D-Glycerate + ATP <=> 2-Phospho-D-glycerate + ADP (R08572, EC 2.7.1.165). Catalysed by glycerate 2-kinase: LDH80_08570.
- 2-Phospho-D-glycerate <=> 3-Phospho-D-glycerate (R01518, EC 5.4.2.11). Catalysed by 2,3-bisphosphoglycerate-dependent phosphoglycerate mutase: LDH80_18635.

Modules complete in this genome:
- Serine biosynthesis, glycerate-3P => serine (M00020)
- Ectoine biosynthesis, aspartate => ectoine (M00033)
- Cysteine biosynthesis, homocysteine + serine => cysteine (M00338)
- Threonine biosynthesis, aspartate => homoserine => threonine (M00018)
- Glycine cleavage system (M00621)
